# Purine metabolism - Roseateles amylovorans
KEGG pathway roi00230
Organism: Roseateles amylovorans (Prokaryotes > Bacteria > Betaproteobacteria > Roseateles)
Projected from a reference pathway through KEGG orthologs, so not all of it need apply to this organism.
Only part of this genome's gene assignments is listed here.
Class: Metabolism > Nucleotide metabolism

## De novo purine biosynthesis, PRPP + glutamine => IMP (module M00048, complete in this genome)
1. 5-Phospho-alpha-D-ribose 1-diphosphate + L-Glutamine => 5-Phosphoribosylamine. 5-Phosphoribosylamine + Diphosphate + L-Glutamate <=> L-Glutamine + 5-Phospho-alpha-D-ribose 1-diphosphate + H2O (R01072, EC 2.4.2.14). Catalysed by amidophosphoribosyltransferase: purF (N4261_10355).
2. 5-Phosphoribosylamine => 5'-Phosphoribosylglycinamide. ATP + 5-Phosphoribosylamine + Glycine <=> ADP + Orthophosphate + 5'-Phosphoribosylglycinamide (R04144, EC 6.3.4.13). Catalysed by phosphoribosylamine---glycine ligase: purD (N4261_08405).
3. 5'-Phosphoribosylglycinamide => 5'-Phosphoribosyl-N-formylglycinamide. 10-Formyltetrahydrofolate + 5'-Phosphoribosylglycinamide <=> Tetrahydrofolate + 5'-Phosphoribosyl-N-formylglycinamide (R04325, EC 2.1.2.2). Catalysed by phosphoribosylglycinamide formyltransferase 1: purN (N4261_11220).
4. 5'-Phosphoribosyl-N-formylglycinamide => 2-(Formamido)-N1-(5'-phosphoribosyl)acetamidine. ATP + 5'-Phosphoribosyl-N-formylglycinamide + L-Glutamine + H2O <=> ADP + Orthophosphate + 2-(Formamido)-N1-(5'-phosphoribosyl)acetamidine + L-Glutamate (R04463, EC 6.3.5.3). Catalysed by phosphoribosylformylglycinamidine synthase: purL (N4261_10140).
5. 2-(Formamido)-N1-(5'-phosphoribosyl)acetamidine => Aminoimidazole ribotide. ATP + 2-(Formamido)-N1-(5'-phosphoribosyl)acetamidine <=> ADP + Orthophosphate + Aminoimidazole ribotide (R04208, EC 6.3.3.1). Catalysed by phosphoribosylformylglycinamidine cyclo-ligase: N4261_18515.
6. Aminoimidazole ribotide => 5-Carboxyamino-1-(5-phospho-D-ribosyl)imidazole. ATP + Aminoimidazole ribotide + HCO3- <=> ADP + Orthophosphate + 5-Carboxyamino-1-(5-phospho-D-ribosyl)imidazole (R07404, EC 6.3.4.18). Catalysed by 5-(carboxyamino)imidazole ribonucleotide synthase: N4261_03445.
7. 5-Carboxyamino-1-(5-phospho-D-ribosyl)imidazole <=> 1-(5-Phospho-D-ribosyl)-5-amino-4-imidazolecarboxylate (R07405, EC 5.4.99.18). Catalysed by 5-(carboxyamino)imidazole ribonucleotide mutase: purE (N4261_03440).
8. 1-(5-Phospho-D-ribosyl)-5-amino-4-imidazolecarboxylate <=> 1-(5'-Phosphoribosyl)-5-amino-4-(N-succinocarboxamide)-imidazole. ATP + 1-(5-Phospho-D-ribosyl)-5-amino-4-imidazolecarboxylate + L-Aspartate <=> ADP + Orthophosphate + 1-(5'-Phosphoribosyl)-5-amino-4-(N-succinocarboxamide)-imidazole (R04591, EC 6.3.2.6). Catalysed by phosphoribosylaminoimidazole-succinocarboxamide synthase: N4261_03365.
9. 1-(5'-Phosphoribosyl)-5-amino-4-(N-succinocarboxamide)-imidazole <=> 1-(5'-Phosphoribosyl)-5-amino-4-imidazolecarboxamide. 1-(5'-Phosphoribosyl)-5-amino-4-(N-succinocarboxamide)-imidazole <=> Fumarate + 1-(5'-Phosphoribosyl)-5-amino-4-imidazolecarboxamide (R04559, EC 4.3.2.2). Catalysed by adenylosuccinate lyase: purB (N4261_24815).
10. 1-(5'-Phosphoribosyl)-5-amino-4-imidazolecarboxamide => 1-(5'-Phosphoribosyl)-5-formamido-4-imidazolecarboxamide. 10-Formyltetrahydrofolate + 1-(5'-Phosphoribosyl)-5-amino-4-imidazolecarboxamide <=> Tetrahydrofolate + 1-(5'-Phosphoribosyl)-5-formamido-4-imidazolecarboxamide (R04560, EC 2.1.2.3). Catalysed by phosphoribosylaminoimidazolecarboxamide formyltransferase / IMP cyclohydrolase: purH (N4261_20100).
11. 1-(5'-Phosphoribosyl)-5-formamido-4-imidazolecarboxamide <=> IMP. IMP + H2O <=> 1-(5'-Phosphoribosyl)-5-formamido-4-imidazolecarboxamide (R01127, EC 3.5.4.10). Catalysed by phosphoribosylaminoimidazolecarboxamide formyltransferase / IMP cyclohydrolase: purH.

## Adenine ribonucleotide degradation, AMP => Urate (module M00958, complete in this genome)
1. AMP => IMP. Reaction R00181.
2. IMP => Inosine. IMP + H2O <=> Inosine + Orthophosphate (R01126, EC 3.1.3.5). Catalysed by 5'-nucleotidase: N4261_05085, N4261_11125; 5'/3'-nucleotidase: surE (N4261_15480).
3. From the substrate of step 1: AMP => Adenosine. AMP + H2O <=> Adenosine + Orthophosphate (R00183, EC 3.1.3.5). Catalysed by 5'-nucleotidase: N4261_05085, N4261_11125; 5'/3'-nucleotidase: surE.
4. Adenosine => Inosine. Adenosine + H2O <=> Inosine + Ammonia (R01560, EC 3.5.4.4). Catalysed by purine-nucleoside/S-methyl-5'-thioadenosine phosphorylase / adenosine deaminase: pgeF (N4261_19925).
5. Inosine <=> Hypoxanthine. Inosine + Orthophosphate <=> Hypoxanthine + alpha-D-Ribose 1-phosphate (R01863, EC 2.4.2.1). Catalysed by purine-nucleoside phosphorylase: N4261_16505; purine-nucleoside/S-methyl-5'-thioadenosine phosphorylase / adenosine deaminase: pgeF.
6. Hypoxanthine => Xanthine. Hypoxanthine + NAD+ + H2O <=> Xanthine + NADH + H+ (R01768, EC 1.17.1.4). Catalysed by xanthine dehydrogenase YagR molybdenum-binding subunit: N4261_12170, N4261_16205; xanthine dehydrogenase YagS FAD-binding subunit: N4261_12175, N4261_16200; xanthine dehydrogenase small subunit: xdhA (N4261_21370); xanthine dehydrogenase large subunit: xdhB (N4261_21375); xanthine dehydrogenase YagT iron-sulfur-binding subunit: N4261_16195.
7. Xanthine => Urate. Xanthine + NAD+ + H2O <=> Urate + NADH + H+ (R02103, EC 1.17.1.4). Catalysed by xanthine dehydrogenase YagR molybdenum-binding subunit: N4261_12170, N4261_16205; xanthine dehydrogenase YagS FAD-binding subunit: N4261_12175, N4261_16200; xanthine dehydrogenase small subunit: xdhA; xanthine dehydrogenase large subunit: xdhB; xanthine dehydrogenase YagT iron-sulfur-binding subunit: N4261_16195.

## Guanine ribonucleotide biosynthesis, IMP => GDP,GTP (module M00050, complete in this genome)
1. IMP => Xanthosine 5'-phosphate. IMP + NAD+ + H2O <=> Xanthosine 5'-phosphate + NADH + H+ (R01130, EC 1.1.1.205). Catalysed by IMP dehydrogenase: guaB (N4261_09030).
2. Xanthosine 5'-phosphate => GMP. ATP + Xanthosine 5'-phosphate + Ammonia <=> AMP + Diphosphate + GMP (R01230, EC 6.3.5.2). Catalysed by GMP synthase (glutamine-hydrolysing): guaA (N4261_09040). Alternatively: ATP + Xanthosine 5'-phosphate + L-Glutamine + H2O <=> AMP + Diphosphate + GMP + L-Glutamate (R01231, EC 6.3.5.2). Catalysed by GMP synthase (glutamine-hydrolysing): guaA.
3. GMP <=> GDP. ATP + GMP <=> ADP + GDP (R00332, EC 2.7.4.8). Catalysed by guanylate kinase: gmk (N4261_18345).
4. GDP <=> GTP. ATP + GDP <=> ADP + GTP (R00330, EC 2.7.4.6). Catalysed by nucleoside-diphosphate kinase: ndk (N4261_18890).

## Adenine ribonucleotide biosynthesis, IMP => ADP,ATP (module M00049, complete in this genome)
1. IMP => N6-(1,2-Dicarboxyethyl)-AMP. GTP + IMP + L-Aspartate <=> GDP + Orthophosphate + N6-(1,2-Dicarboxyethyl)-AMP (R01135, EC 6.3.4.4). Catalysed by adenylosuccinate synthase: N4261_18815.
2. N6-(1,2-Dicarboxyethyl)-AMP => AMP. N6-(1,2-Dicarboxyethyl)-AMP <=> Fumarate + AMP (R01083, EC 4.3.2.2). Catalysed by adenylosuccinate lyase: purB.
3. AMP <=> ADP. ATP + AMP <=> 2 ADP (R00127, EC 2.7.4.3). Catalysed by adenylate kinase: adk (N4261_09220).
4. ADP <=> ATP. ATP + NDP <=> ADP + Nucleoside triphosphate (R00331, EC 2.7.4.6). Catalysed by nucleoside-diphosphate kinase: ndk.

## Deoxyribonucleotide biosynthesis, ADP/GDP/CDP/UDP => dATP/dGTP/dCTP/dUTP (module M00053, complete in this genome)
1. ADP => dADP. dADP + Thioredoxin disulfide + H2O <=> Thioredoxin + ADP (R02017, EC 1.17.4.1). Catalysed by ribonucleoside-diphosphate reductase alpha chain: N4261_22600, N4261_22990; ribonucleoside-diphosphate reductase beta chain: N4261_22595.
2. dADP <=> dATP. ATP + dADP <=> ADP + dATP (R01137, EC 2.7.4.6). Catalysed by nucleoside-diphosphate kinase: ndk.
3. New starting compound: GDP => dGDP. dGDP + Thioredoxin disulfide + H2O <=> GDP + Thioredoxin (R02019, EC 1.17.4.1). Catalysed by ribonucleoside-diphosphate reductase alpha chain: N4261_22600, N4261_22990; ribonucleoside-diphosphate reductase beta chain: N4261_22595.
4. dGDP <=> dGTP. ATP + dGDP <=> ADP + dGTP (R01857, EC 2.7.4.6). Catalysed by nucleoside-diphosphate kinase: ndk.
5. New starting compound: CDP => dCDP. dCDP + Thioredoxin disulfide + H2O <=> Thioredoxin + CDP (R02024, EC 1.17.4.1). Catalysed by ribonucleoside-diphosphate reductase alpha chain: N4261_22600, N4261_22990; ribonucleoside-diphosphate reductase beta chain: N4261_22595.
6. dCDP => dCTP. ATP + dCDP <=> ADP + dCTP (R02326, EC 2.7.4.6). Catalysed by nucleoside-diphosphate kinase: ndk.
7. New starting compound: UDP => dUDP. dUDP + Thioredoxin disulfide + H2O <=> Thioredoxin + UDP (R02018, EC 1.17.4.1). Catalysed by ribonucleoside-diphosphate reductase alpha chain: N4261_22600, N4261_22990; ribonucleoside-diphosphate reductase beta chain: N4261_22595.
8. dUDP => dUTP. ATP + dUDP <=> ADP + dUTP (R02331, EC 2.7.4.6). Catalysed by nucleoside-diphosphate kinase: ndk.

## Guanine ribonucleotide degradation, GMP => Urate (module M00959, complete in this genome)
1. GMP => Guanosine. GMP + H2O <=> Guanosine + Orthophosphate (R01227, EC 3.1.3.5). Catalysed by 5'-nucleotidase: N4261_05085, N4261_11125; 5'/3'-nucleotidase: surE.
2. Guanosine <=> Guanine. Guanosine + Orthophosphate <=> Guanine + alpha-D-Ribose 1-phosphate (R02147, EC 2.4.2.1). Catalysed by purine-nucleoside phosphorylase: N4261_16505; purine-nucleoside/S-methyl-5'-thioadenosine phosphorylase / adenosine deaminase: pgeF.
3. Guanine => Xanthine. Guanine + H2O <=> Xanthine + Ammonia (R01676, EC 3.5.4.3). Catalysed by guanine deaminase: guaD (N4261_21360).
4. Xanthine => Urate. Reaction R02103 (N4261_12170, N4261_16205, N4261_12175, N4261_16200, xdhA, xdhB, N4261_16195), as in step 7 of module M00958.

## Further reactions
- 5-Hydroxyisourate => 5-Hydroxy-2-oxo-4-ureido-2,5-dihydro-1H-imidazole-5-carboxylate. 5-Hydroxyisourate + H2O <=> 5-Hydroxy-2-oxo-4-ureido-2,5-dihydro-1H-imidazole-5-carboxylate (R06601, EC 3.5.2.17). Catalysed by 5-hydroxyisourate hydrolase: N4261_20045.
- (S)-Allantoin <=> Allantoate. (S)-Allantoin + H2O <=> Allantoate (R02425, EC 3.5.2.5). Catalysed by allantoinase: puuE (N4261_20055).
- D-Ribose 5-phosphate => 5-Phospho-alpha-D-ribose 1-diphosphate. ATP + D-Ribose 5-phosphate <=> AMP + 5-Phospho-alpha-D-ribose 1-diphosphate (R01049, EC 2.7.6.1). Catalysed by ribose-phosphate pyrophosphokinase: N4261_20990.
- 1-(5'-Phosphoribosyl)-5-amino-4-imidazolecarboxamide <=> 5-Amino-4-imidazolecarboxyamide. 1-(5'-Phosphoribosyl)-5-amino-4-imidazolecarboxamide + Diphosphate <=> 5-Amino-4-imidazolecarboxyamide + 5-Phospho-alpha-D-ribose 1-diphosphate (R04378, EC 2.4.2.7). Catalysed by adenine phosphoribosyltransferase: N4261_25990.
- Adenine <=> Deoxyadenosine. Deoxyadenosine + Orthophosphate <=> Adenine + 2-Deoxy-D-ribose 1-phosphate (R02557, EC 2.4.2.1). Catalysed by purine-nucleoside phosphorylase: N4261_16505.
- dAMP <=> dADP. ATP + dAMP <=> ADP + dADP (R01547, EC 2.7.4.3). Catalysed by adenylate kinase: adk.
- dAMP <=> Deoxyadenosine. dAMP + H2O <=> Deoxyadenosine + Orthophosphate (R02088, EC 3.1.3.5, 3.1.3.89). Catalysed by 5'-nucleotidase: N4261_05085, N4261_11125; 5'/3'-nucleotidase: surE; 5'-nucleotidase: N4261_12990.
- Deoxyinosine <=> Hypoxanthine. Deoxyinosine + Orthophosphate <=> Hypoxanthine + 2-Deoxy-D-ribose 1-phosphate (R02748, EC 2.4.2.1). Catalysed by purine-nucleoside phosphorylase: N4261_16505.
- AMP <=> Adenine. AMP + Diphosphate <=> Adenine + 5-Phospho-alpha-D-ribose 1-diphosphate (R00190, EC 2.4.2.7). Catalysed by adenine phosphoribosyltransferase: N4261_25990.
- Adenosine <=> Adenine. Adenosine + Orthophosphate <=> Adenine + alpha-D-Ribose 1-phosphate (R01561, EC 2.4.2.1). Catalysed by purine-nucleoside phosphorylase: N4261_16505; purine-nucleoside/S-methyl-5'-thioadenosine phosphorylase / adenosine deaminase: pgeF.
- Xanthosine 5'-phosphate => Xanthosine. Xanthosine 5'-phosphate + H2O <=> Xanthosine + Orthophosphate (R02719, EC 3.1.3.5). Catalysed by 5'-nucleotidase: N4261_05085, N4261_11125; 5'/3'-nucleotidase: surE.
- Xanthosine <=> Xanthine. Xanthosine + Orthophosphate <=> Xanthine + alpha-D-Ribose 1-phosphate (R02297, EC 2.4.2.1). Catalysed by purine-nucleoside phosphorylase: N4261_16505.
- Urea => HCO3- + Ammonia. Urea + 2 H2O <=> HCO3- + 2 Ammonia (R13420, EC 3.5.1.5). Catalysed by urease subunit alpha: ureC (N4261_06670); urease subunit beta: N4261_06665; urease subunit gamma: ureA (N4261_06655).
- P1,P4-Bis(5'-adenosyl)tetraphosphate => ADP. P1,P4-Bis(5'-adenosyl)tetraphosphate + H2O <=> 2 ADP (R00125, EC 3.6.1.41). Catalysed by bis(5'-nucleosyl)-tetraphosphatase (symmetrical): N4261_06725.
- ATP => 3',5'-Cyclic AMP. ATP <=> 3',5'-Cyclic AMP + Diphosphate (R00089, EC 4.6.1.1). Catalysed by adenylate cyclase: N4261_18595.
- GMP => IMP. IMP + Ammonia + NADP+ <=> GMP + NADPH + H+ (R01134, EC 1.7.1.7). Catalysed by GMP reductase: N4261_14460.
- dGTP => dGMP. dGTP + H2O <=> dGMP + Diphosphate (R01855, EC 3.6.1.-). Catalysed by XTP/dITP diphosphohydrolase: rdgB (N4261_18320).
- dGMP <=> Deoxyguanosine. dGMP + H2O <=> Deoxyguanosine + Orthophosphate (R01968, EC 3.1.3.5, 3.1.3.89). Catalysed by 5'-nucleotidase: N4261_05085, N4261_11125; 5'/3'-nucleotidase: surE; 5'-nucleotidase: N4261_12990.
- dGMP <=> dGDP. ATP + dGMP <=> ADP + dGDP (R02090, EC 2.7.4.8). Catalysed by guanylate kinase: gmk.
- N6-Succino-2-amino-2'-deoxyadenylate => dZMP. N6-Succino-2-amino-2'-deoxyadenylate <=> dZMP + Fumarate (R12851, EC 4.3.2.2). Catalysed by adenylosuccinate lyase: purB.
- dZMP => dZDP. dZMP + ATP <=> dZDP + ADP (R12852, EC 2.7.4.8). Catalysed by guanylate kinase: gmk.
- dZDP => dZTP. dZDP + ATP <=> dZTP + ADP (R12853, EC 2.7.4.6). Catalysed by nucleoside-diphosphate kinase: ndk.
- Deoxyguanosine <=> Guanine. Deoxyguanosine + Orthophosphate <=> Guanine + 2-Deoxy-D-ribose 1-phosphate (R01969, EC 2.4.2.1). Catalysed by purine-nucleoside phosphorylase: N4261_16505.
- dGTP => Deoxyguanosine. dGTP + H2O <=> Deoxyguanosine + Triphosphate (R01856, EC 3.1.5.1). Catalysed by dGTPase: N4261_05260.
- GTP => Guanosine 3'-diphosphate 5'-triphosphate. ATP + GTP <=> AMP + Guanosine 3'-diphosphate 5'-triphosphate (R00429, EC 2.7.6.5). Catalysed by GTP pyrophosphokinase: N4261_08900; GTP diphosphokinase / guanosine-3',5'-bis(diphosphate) 3'-diphosphatase: N4261_18355.
- Guanosine 3'-diphosphate 5'-triphosphate <=> Guanosine 3',5'-bis(diphosphate). Guanosine 3'-diphosphate 5'-triphosphate + H2O <=> Guanosine 3',5'-bis(diphosphate) + Orthophosphate (R03409, EC 3.6.1.11, 3.6.1.40). Catalysed by exopolyphosphatase / guanosine-5'-triphosphate,3'-diphosphate pyrophosphatase: N4261_07065.
- Guanosine 3',5'-bis(diphosphate) <=> GDP. Guanosine 3',5'-bis(diphosphate) + H2O <=> GDP + Diphosphate (R00336, EC 3.1.7.2). Catalysed by GTP diphosphokinase / guanosine-3',5'-bis(diphosphate) 3'-diphosphatase: N4261_18355.
- GTP => 3',5'-Cyclic GMP. GTP <=> 3',5'-Cyclic GMP + Diphosphate (R00434, EC 4.6.1.1). Catalysed by adenylate cyclase: N4261_18595.
- IDP <=> ITP. ATP + IDP <=> ADP + ITP (R00722, EC 2.7.4.6). Catalysed by nucleoside-diphosphate kinase: ndk.
- ITP => IMP. ITP + H2O <=> IMP + Diphosphate (R00720, EC 3.6.1.66). Catalysed by XTP/dITP diphosphohydrolase: rdgB.
- ADP-ribose => D-Ribose 5-phosphate. ADP-ribose + H2O <=> AMP + D-Ribose 5-phosphate (R01054, EC 3.6.1.13, 3.6.1.-). Catalysed by ADP-ribose diphosphatase: N4261_14645.
- alpha-D-Ribose 1-phosphate <=> D-Ribose 5-phosphate (R01057, EC 5.4.2.2). Catalysed by phosphoglucomutase: pgm (N4261_13465).
- XTP => Xanthosine 5'-phosphate. XTP + H2O <=> Xanthosine 5'-phosphate + Diphosphate (R02720, EC 3.6.1.66). Catalysed by XTP/dITP diphosphohydrolase: rdgB.
- dIDP <=> dITP. ATP + dIDP <=> ADP + dITP (R03530, EC 2.7.4.6). Catalysed by nucleoside-diphosphate kinase: ndk.
- dITP => 2'-Deoxyinosine 5'-phosphate. dITP + H2O <=> 2'-Deoxyinosine 5'-phosphate + Diphosphate (R03531, EC 3.6.1.66). Catalysed by XTP/dITP diphosphohydrolase: rdgB.
- 2',3'-Cyclic AMP => 3'-AMP. 2',3'-Cyclic AMP + H2O <=> 3'-AMP (R03537, EC 3.1.4.16). Catalysed by 2',3'-cyclic-nucleotide 2'-phosphodiesterase / 3'-nucleotidase: N4261_09970.
- 3'-AMP => Adenosine. 3'-AMP + H2O <=> Adenosine + Orthophosphate (R01562, EC 3.1.3.6). Catalysed by 2',3'-cyclic-nucleotide 2'-phosphodiesterase / 3'-nucleotidase: N4261_09970; 5'/3'-nucleotidase: surE.
- 2',3'-Cyclic GMP => Guanosine 3'-phosphate. 2',3'-Cyclic GMP + H2O <=> Guanosine 3'-phosphate (R05135, EC 3.1.4.16). Catalysed by 2',3'-cyclic-nucleotide 2'-phosphodiesterase / 3'-nucleotidase: N4261_09970.
- Guanosine 3'-phosphate => Guanosine. Guanosine 3'-phosphate + H2O <=> Guanosine + Orthophosphate (R02148, EC 3.1.3.6). Catalysed by 2',3'-cyclic-nucleotide 2'-phosphodiesterase / 3'-nucleotidase: N4261_09970; 5'/3'-nucleotidase: surE.
- Sulfate => Adenylyl sulfate. ATP + Sulfate <=> Diphosphate + Adenylyl sulfate (R00529, EC 2.7.7.4). Catalysed by sulfate adenylyltransferase subunit 1: N4261_05910; sulfate adenylyltransferase subunit 2: cysD (N4261_05915).
- Adenylyl sulfate => 3'-Phosphoadenylyl sulfate. ATP + Adenylyl sulfate <=> ADP + 3'-Phosphoadenylyl sulfate (R00509, EC 2.7.1.25). Catalysed by adenylylsulfate kinase: cysC (N4261_18105).

## Modules complete in this genome
- De novo purine biosynthesis, PRPP + glutamine => IMP (M00048)
- Adenine ribonucleotide biosynthesis, IMP => ADP,ATP (M00049)
- Guanine ribonucleotide biosynthesis, IMP => GDP,GTP (M00050)
- Deoxyribonucleotide biosynthesis, ADP/GDP/CDP/UDP => dATP/dGTP/dCTP/dUTP (M00053)
- PRPP biosynthesis, ribose-5P => PRPP (M00005)
- Guanine ribonucleotide degradation, GMP => Urate (M00959)
- Adenine ribonucleotide degradation, AMP => Urate (M00958)
